EMBL GEMs Sulfurivirga caldicuralii DSM 17737: Methionine Metabolism
Organism: Sulfurivirga caldicuralii DSM 17737
14 reactions and 12 genes.
The model file names no subsystems; reactions are grouped by the subsystem or pathway that their identifiers have in BiGG, VMH, KEGG or MetaCyc, so a group may be only a fragment of its pathway.

1. S-adenosylhomocysteine nucleosidase (AHCYSNS), EC 3.2.2.9
   S-Adenosyl-L-homocysteine + H2O => Adenine + S-Ribosyl-L-homocysteine  (cytosol)
   Genes: WP_074200455.1

2. S-ribosylhomocysteine cleavage enzyme (RHCCE), EC 4.4.1.21
   S-Ribosyl-L-homocysteine => 4,5-dihydroxy-2,3-pentanedione + L-Homocysteine  (cytosol)
   Genes: WP_074200456.1

3. 4,5-dihydroxy-2,3-pentanedione cyclization (spontaneous) (DHPTDCs2)
   4,5-dihydroxy-2,3-pentanedione => (2R,4S)-2-methyl-2,4-dihydroxydihydrofuran-3-one  (cytosol)
   Genes: none (spontaneous)

4. (2R,4S)-2-methyl-2,3,3,4-tetrahydroxytetrahydrofuran synthesis (spontaneous) (MTHTHFSs)
   H2O + (2R,4S)-2-methyl-2,4-dihydroxydihydrofuran-3-one => (2R,4S)-2-methyl-2,3,3,4-tetrahydroxytetrahydrofuran  (cytosol)
   Genes: none (spontaneous)

5. Methionine synthase (METS), EC 2.1.1.13
   5-Methyltetrahydrofolate + L-Homocysteine => H+ + L-Methionine + 5,6,7,8-Tetrahydrofolate  (cytosol)
   Genes: WP_074201854.1 or WP_074201918.1

6. Methionine adenosyltransferase (METAT), EC 2.5.1.6
   ATP + H2O + L-Methionine => S-Adenosyl-L-methionine + Phosphate + Diphosphate  (cytosol)
   Genes: WP_074200715.1

7. Methionine g lyase (METGL), EC 4.4.1.11
   H2O + L-Methionine => 2-Oxobutanoate + Ammonium + Methanethiol  (cytosol)
   Genes: WP_074201059.1

8. Methionine oxidation (spontaneous) (METOX1s)
   Hydrogen peroxide + L-Methionine => H2O + L-Methionine Sulfoxide  (cytosol)
   Genes: none (spontaneous)

9. L-methionine-S-oxide reductase (METSOXR1), EC 1.8.4.14
   L-Methionine Sulfoxide + Reduced thioredoxin => H2O + L-Methionine + Oxidized thioredoxin  (cytosol)
   Genes: WP_074201726.1 or (WP_074200480.1 and WP_074201726.1) or (WP_074201122.1 and WP_074201726.1)

10. Methionine oxidation 2 (spontaneous) (METOX2s)
   Hydrogen peroxide + L-Methionine => H2O + L-methionine-R-sulfoxide  (cytosol)
   Genes: none (spontaneous)

11. L-methionine-R-sulfoxide reductase (METSOXR2), EC 1.8.4.14
   L-methionine-R-sulfoxide + Reduced thioredoxin => H2O + L-Methionine + Oxidized thioredoxin  (cytosol)
   Genes: (WP_074200412.1 and WP_074200480.1) or (WP_074200412.1 and WP_074201122.1)

12. METS (METS_1), EC 2.1.1.13
   5-Methyltetrahydrofolate + L-Homocysteine => L-Methionine + 5,6,7,8-Tetrahydrofolate  (cytosol)
   Genes: WP_074201854.1 or WP_074201918.1

13. Homoserine O trans acetylase (HSERTA), EC 2.3.1.31
   Acetyl-CoA + L-Homoserine <=> CoA + O Acetyl L homoserine  (cytosol)
   Genes: WP_074201658.1 and WP_074201659.1

14. O acetylhomoserine  thiol  lyase (AHSERL2), EC 2.5.1.49
   Hydrogen sulfide + O Acetyl L homoserine => Acetate + H+ + L-Homocysteine  (cytosol)

Genes: WP_074200455.1, WP_074201658.1, WP_074201659.1, WP_074200715.1, WP_074201059.1, WP_074201854.1, WP_074201918.1, WP_074201726.1, WP_074200480.1, WP_074201122.1, WP_074200412.1, WP_074200456.1